# Cationic antimicrobial peptide (CAMP) resistance - Glacieibacterium megasporae
KEGG pathway pmea01503
Organism: Glacieibacterium megasporae (Prokaryotes > Bacteria > Alphaproteobacteria > Glacieibacterium)
Projected from a reference pathway through KEGG orthologs, so not all of it need apply to this organism.
Class: Human Diseases > Drug resistance: antimicrobial

Interactions and regulation (reference wiring, genes placed by orthology)
KTC28_18460 [acrA]/KTC28_07580 [acrA] binds KTC28_18455 [acrB]/KTC28_07575 [acrB].
The complex of KTC28_18460 [acrA]/KTC28_07580 [acrA] + KTC28_18455 [acrB]/KTC28_07575 [acrB] binds KTC28_03560 [tolC]/KTC28_15955 [tolC]/KTC28_16535 [tolC].

Genes
KTC28_00180: N-acetylmuramoyl-L-alanine amidase [K01448; EC 3.5.1.28]
KTC28_00740: Do family serine endopeptidase [K04771; EC 3.4.21.107]
KTC28_17310: peptidylprolyl isomerase [K03767; EC 5.2.1.8]
KTC28_18460: efflux RND transporter periplasmic adaptor subunit [K03585]
KTC28_07580: efflux RND transporter periplasmic adaptor subunit [K03585]
KTC28_18455: efflux RND transporter permease subunit [K18138]
KTC28_07575: efflux RND transporter permease subunit [K18138]
KTC28_03560: TolC family outer membrane protein [K12340]
KTC28_15955: TolC family protein [K12340]
KTC28_16535: TolC family protein [K12340]
